Multi-process regulation > phosphatidylinositol and inositol phosphate system > biosynthesis > inositol phosphate kinase activities > inositol polyphosphate kinase (ITPK)
Punica granatum, MapMan bin assignment (PLAZA 5.0)

Identifier: 27.5.1.5.3
Parent bin: Multi-process regulation > phosphatidylinositol and inositol phosphate system > biosynthesis > inositol phosphate kinase activities

Genes assigned to this bin (3):
- PGR142G1188
- PGR042G1080
- PGR031G2073
